A KEGG organism pathway
Organism: Methylobacterium terrae (Prokaryotes > Bacteria > Alphaproteobacteria > Methylobacterium)
Projected from a reference pathway through KEGG orthologs, so not all of it need apply to this organism.

Reaction sequence 1 (genes listed for only part of it):
1) Sulfur-carrier protein => Adenylyl-[sulfur-carrier protein]. Reaction R07459. No gene is listed for this step.
2) Adenylyl-[sulfur-carrier protein] => Thiocarboxy-[sulfur-carrier protein]. Reaction R07461. No gene is listed for this step.
3) New starting compound: Glycine => Iminoglycine. Glycine + Oxygen <=> Iminoglycine + Hydrogen peroxide (R07463, EC 1.4.3.19). Catalysed by glycine oxidase: thiO (DK419_23155).
4) 1-Deoxy-D-xylulose 5-phosphate + Iminoglycine + Thiocarboxy-[sulfur-carrier protein] => 2-[(2R,5Z)-2-Carboxy-4-methylthiazol-5(2H)-ylidene]ethyl phosphate. 1-Deoxy-D-xylulose 5-phosphate + Iminoglycine + Thiocarboxy-[sulfur-carrier protein] <=> 2-[(2R,5Z)-2-Carboxy-4-methylthiazol-5(2H)-ylidene]ethyl phosphate + Sulfur-carrier protein + 2 H2O (R10247, EC 2.8.1.10). Catalysed by thiazole synthase: thiG (DK419_23165).
5) 2-[(2R,5Z)-2-Carboxy-4-methylthiazol-5(2H)-ylidene]ethyl phosphate => 2-(2-Carboxy-4-methylthiazol-5-yl)ethyl phosphate. Reaction R09977. No gene is listed for this step.
6) New starting compound: Aminoimidazole ribotide => 4-Amino-2-methyl-5-(phosphooxymethyl)pyrimidine. Aminoimidazole ribotide + S-Adenosyl-L-methionine <=> 4-Amino-2-methyl-5-(phosphooxymethyl)pyrimidine + 5'-Deoxyadenosine + L-Methionine + Formate + CO (R03472, EC 4.1.99.17). Catalysed by phosphomethylpyrimidine synthase: DK419_23850.
7) 4-Amino-2-methyl-5-(phosphooxymethyl)pyrimidine => 4-Amino-5-hydroxymethyl-2-methylpyrimidine diphosphate. ATP + 4-Amino-2-methyl-5-(phosphooxymethyl)pyrimidine <=> ADP + 4-Amino-5-hydroxymethyl-2-methylpyrimidine diphosphate (R04509, EC 2.7.4.7). Catalysed by hydroxymethylpyrimidine/phosphomethylpyrimidine kinase: thiD (DK419_17100).
8) 4-Amino-5-hydroxymethyl-2-methylpyrimidine diphosphate + 2-(2-Carboxy-4-methylthiazol-5-yl)ethyl phosphate => Thiamin monophosphate. 4-Amino-5-hydroxymethyl-2-methylpyrimidine diphosphate + 2-(2-Carboxy-4-methylthiazol-5-yl)ethyl phosphate <=> Thiamin monophosphate + Diphosphate + CO2 (R10712, EC 2.5.1.3). Catalysed by thiamine-phosphate pyrophosphorylase: DK419_10585, thiE (DK419_17105), DK419_23170.
9) Thiamin monophosphate => Thiamin diphosphate. ATP + Thiamin monophosphate <=> ADP + Thiamin diphosphate (R00617, EC 2.7.4.16). Catalysed by thiamine-monophosphate kinase: thiL (DK419_11525).

Reaction sequence 2 (genes listed for only part of it):
1) 5-(2-Hydroxyethyl)-4-methylthiazole => 4-Methyl-5-(2-phosphooxyethyl)thiazole. Reaction R04448. No gene is listed for this step.
2) New starting compound: 4-Amino-5-hydroxymethyl-2-methylpyrimidine => 4-Amino-2-methyl-5-(phosphooxymethyl)pyrimidine. ATP + 4-Amino-5-hydroxymethyl-2-methylpyrimidine <=> ADP + 4-Amino-2-methyl-5-(phosphooxymethyl)pyrimidine (R03471, EC 2.7.1.49). Catalysed by hydroxymethylpyrimidine/phosphomethylpyrimidine kinase: thiD.
3) 4-Amino-2-methyl-5-(phosphooxymethyl)pyrimidine => 4-Amino-5-hydroxymethyl-2-methylpyrimidine diphosphate. Reaction R04509 (thiD), as in step 7 of reaction sequence 1.
4) 4-Amino-5-hydroxymethyl-2-methylpyrimidine diphosphate + 4-Methyl-5-(2-phosphooxyethyl)thiazole => Thiamin monophosphate. 4-Amino-5-hydroxymethyl-2-methylpyrimidine diphosphate + 4-Methyl-5-(2-phosphooxyethyl)thiazole <=> Diphosphate + Thiamin monophosphate (R03223, EC 2.5.1.3). Catalysed by thiamine-phosphate pyrophosphorylase: DK419_10585, thiE, DK419_23170.

Further reactions:
* Thiamin diphosphate => Thiamin triphosphate. Thiamin diphosphate + ADP <=> Thiamin triphosphate + AMP (R11319, EC 2.7.4.3). Catalysed by adenylate kinase: DK419_18945.
* D-Glyceraldehyde 3-phosphate + Pyruvate => 1-Deoxy-D-xylulose 5-phosphate. Pyruvate + D-Glyceraldehyde 3-phosphate <=> 1-Deoxy-D-xylulose 5-phosphate + CO2 (R05636, EC 2.2.1.7). Catalysed by 1-deoxy-D-xylulose-5-phosphate synthase: DK419_06315, DK419_25005.
* [Enzyme]-cysteine + L-Cysteine => [Enzyme]-S-sulfanylcysteine. [Enzyme]-cysteine + L-Cysteine <=> [Enzyme]-S-sulfanylcysteine + L-Alanine (R07460, EC 2.8.1.7). Catalysed by cysteine desulfurase: DK419_00610.

The pathway described above: Thiamine metabolism - Methylobacterium terrae
KEGG pathway mtea00730
Class: Metabolism > Metabolism of cofactors and vitamins
